EMBL GEMs Leucobacter chromiiresistens JG 31: Pentose phosphate pathway
Organism: Leucobacter chromiiresistens JG 31
8 reactions and 8 genes.
The model file names no subsystems; reactions are grouped by the subsystem or pathway that their identifiers have in BiGG, VMH, KEGG or MetaCyc, so a group may be only a fragment of its pathway.

1. Glucose 6-phosphate dehydrogenase, EC 1.1.1.49
   D-Glucose 6-phosphate + NADP+ <-> 6-phospho-D-glucono-1,5-lactone + H+ + NADPH  (cytosol)
   Genes: WP_010157223.1

2. 6-phosphogluconolactonase, EC 3.1.1.31
   6-phospho-D-glucono-1,5-lactone + H2O -> 6-Phospho-D-gluconate + H+  (cytosol)
   Genes: WP_010157226.1

3. Phosphogluconate dehydrogenase, EC 1.1.1.44
   6-Phospho-D-gluconate + NADP+ -> CO2 + NADPH + D-Ribulose 5-phosphate  (cytosol)
   Genes: WP_040504985.1

4. Ribulose 5-phosphate 3-epimerase, EC 5.1.3.1
   D-Ribulose 5-phosphate <-> D-Xylulose 5-phosphate  (cytosol)
   Genes: WP_010156168.1 or WP_050803131.1

5. Transketolase, EC 2.2.1.1
   Alpha-D-Ribose 5-phosphate + D-Xylulose 5-phosphate <-> Glyceraldehyde 3-phosphate + Sedoheptulose 7-phosphate  (cytosol)
   Genes: WP_010157213.1

6. Transaldolase, EC 2.2.1.2
   Glyceraldehyde 3-phosphate + Sedoheptulose 7-phosphate <-> D-Erythrose 4-phosphate + D-Fructose 6-phosphate  (cytosol)
   Genes: WP_010157212.1

7. Transketolase, EC 2.2.1.1
   D-Erythrose 4-phosphate + D-Xylulose 5-phosphate <-> D-Fructose 6-phosphate + Glyceraldehyde 3-phosphate  (cytosol)
   Genes: WP_010157213.1

8. Ribose-5-phosphate isomerase, EC 5.3.1.6
   Alpha-D-Ribose 5-phosphate <-> D-Ribulose 5-phosphate  (cytosol)
   Genes: WP_010156849.1